Phosphatidylglycerol biosynthesis in Pseudogulbenkiania subflava DSM 22618

Class: Phospholipid metabolism. Proteins placed by automatic annotation (unreviewed entries).

Sub-pathway: phosphatidylglycerol from CDP-diacylglycerol
Step 2 of 2: phosphatidylglycerophosphatase (EC 3.1.3.27). Genes: SAMN02745746_01317 (A0A1Y6BM55)
  a 1,2-diacyl-sn-glycero-3-phospho-(1'-sn-glycero-3'-phosphate) + H2O = a 1,2-diacyl-sn-glycero-3-phospho-(1'-sn-glycerol) + phosphate [RHEA:33751]
